Pathway: Pantothenate and CoA biosynthesis - Peribacillus sp. R9-11
KEGG pathway peri00770
Organism: Peribacillus sp. R9-11 (Prokaryotes > Bacteria > Bacilli > Peribacillus)
Derived from the reference map by orthology, which does not show that the pathway is active here.
Class: Metabolism > Metabolism of cofactors and vitamins

Pantothenate biosynthesis, valine/L-aspartate => pantothenate (module M00119, complete in this genome):
(1) L-Valine <=> 3-Methyl-2-oxobutanoic acid. L-Valine + 2-Oxoglutarate <=> 3-Methyl-2-oxobutanoic acid + L-Glutamate (R01214, EC 2.6.1.42). Catalysed by branched-chain amino acid aminotransferase: RE409_15640.
(2) 3-Methyl-2-oxobutanoic acid => 2-Dehydropantoate. 5,10-Methylenetetrahydrofolate + 3-Methyl-2-oxobutanoic acid + H2O <=> Tetrahydrofolate + 2-Dehydropantoate (R01226, EC 2.1.2.11). Catalysed by 3-methyl-2-oxobutanoate hydroxymethyltransferase: panB (RE409_17810).
(3) 2-Dehydropantoate <=> (R)-Pantoate. (R)-Pantoate + NADP+ <=> 2-Dehydropantoate + NADPH + H+ (R02472, EC 1.1.1.169). Catalysed by 2-dehydropantoate 2-reductase: RE409_02650, RE409_08240.
(4) New starting compound: L-Aspartate => beta-Alanine. L-Aspartate <=> beta-Alanine + CO2 (R00489, EC 4.1.1.11). Catalysed by aspartate 1-decarboxylase: panD (RE409_17800).
(5) (R)-Pantoate + beta-Alanine => Pantothenate. ATP + (R)-Pantoate + beta-Alanine <=> AMP + Diphosphate + Pantothenate (R02473, EC 6.3.2.1). Catalysed by pantoate--beta-alanine ligase: panC (RE409_17805).

Coenzyme A biosynthesis, pantothenate => CoA (module M00120, complete in this genome):
(1) Pantothenate => D-4'-Phosphopantothenate. ATP + Pantothenate <=> ADP + D-4'-Phosphopantothenate (R03018, EC 2.7.1.33). Catalysed by type I pantothenate kinase: coaA (RE409_11220); type III pantothenate kinase: RE409_00425.
(2) D-4'-Phosphopantothenate => (R)-4'-Phosphopantothenoyl-L-cysteine. CTP + D-4'-Phosphopantothenate + L-Cysteine <=> CMP + Diphosphate + (R)-4'-Phosphopantothenoyl-L-cysteine (R04231, EC 6.3.2.5). Catalysed by phosphopantothenoylcysteine decarboxylase / phosphopantothenate---cysteine ligase: coaBC (RE409_08485).
(3) (R)-4'-Phosphopantothenoyl-L-cysteine => Pantetheine 4'-phosphate. (R)-4'-Phosphopantothenoyl-L-cysteine <=> Pantetheine 4'-phosphate + CO2 (R03269, EC 4.1.1.36). Catalysed by phosphopantothenoylcysteine decarboxylase / phosphopantothenate---cysteine ligase: coaBC.
(4) Pantetheine 4'-phosphate <=> Dephospho-CoA. ATP + Pantetheine 4'-phosphate <=> Diphosphate + Dephospho-CoA (R03035, EC 2.7.7.3). Catalysed by pantetheine-phosphate adenylyltransferase: coaD (RE409_08190).
(5) Dephospho-CoA => CoA. ATP + Dephospho-CoA <=> ADP + CoA (R00130, EC 2.7.1.24). Catalysed by dephospho-CoA kinase: coaE (RE409_20685).

Pyrimidine degradation, uracil => beta-alanine, thymine => 3-aminoisobutanoate (module M00046, complete in this genome):
(1) Uracil <=> 5,6-Dihydrouracil. 5,6-Dihydrouracil + NAD+ <=> Uracil + NADH + H+ (R00977, EC 1.3.1.1). Catalysed by dihydropyrimidine dehydrogenase (NAD+) subunit PreT: RE409_01150; dihydropyrimidine dehydrogenase (NAD+) subunit PreA: preA (RE409_01155).
(2) 5,6-Dihydrouracil => 3-Ureidopropionate. 5,6-Dihydrouracil + H2O <=> 3-Ureidopropionate (R02269, EC 3.5.2.2). Catalysed by dihydropyrimidinase: hydA (RE409_01160).
(3) 3-Ureidopropionate => beta-Alanine. 3-Ureidopropionate + H2O <=> beta-Alanine + CO2 + Ammonia (R00905, EC 3.5.1.6). Catalysed by beta-ureidopropionase / N-carbamoyl-L-amino-acid hydrolase: RE409_10190, RE409_14435.
(4) New starting compound: Thymine => (R)-5,6-Dihydrothymine. (R)-5,6-Dihydrothymine + NAD+ <=> Thymine + NADH + H+ (R11026, EC 1.3.1.1). Catalysed by dihydropyrimidine dehydrogenase (NAD+) subunit PreT: RE409_01150; dihydropyrimidine dehydrogenase (NAD+) subunit PreA: preA.
(5) (R)-5,6-Dihydrothymine => (R)-3-Ureidoisobutyrate. (R)-5,6-Dihydrothymine + H2O <=> (R)-3-Ureidoisobutyrate (R03055, EC 3.5.2.2). Catalysed by dihydropyrimidinase: hydA.
(6) (R)-3-Ureidoisobutyrate => (R)-3-Amino-2-methylpropanoate. (R)-3-Ureidoisobutyrate + H2O <=> (R)-3-Amino-2-methylpropanoate + CO2 + Ammonia (R04666, EC 3.5.1.6). Catalysed by beta-ureidopropionase / N-carbamoyl-L-amino-acid hydrolase: RE409_10190, RE409_14435.

Further reactions:
  3-Aminopropanal => beta-Alanine. 3-Aminopropanal + NAD+ + H2O <=> beta-Alanine + NADH + H+ (R00904, EC 1.2.1.3). Catalysed by aldehyde dehydrogenase (NAD+): RE409_05525, RE409_07345, RE409_15890.
  CoA + Apo-[acyl-carrier protein] => Acyl-carrier protein + Adenosine 3',5'-bisphosphate. CoA + Apo-[acyl-carrier protein] <=> Adenosine 3',5'-bisphosphate + Acyl-carrier protein (R01625, EC 2.7.8.7). Catalysed by holo-[acyl-carrier protein] synthase: acpS (RE409_01480).
  Pyruvate => (S)-2-Acetolactate. (S)-2-Acetolactate + CO2 <=> 2 Pyruvate (R00226, EC 2.2.1.6). Catalysed by acetolactate synthase I/II/III large subunit: RE409_01780, RE409_12715, RE409_13515, RE409_14245, RE409_14615, RE409_17515, ilvB (RE409_20235); acetolactate synthase I/III small subunit: ilvN (RE409_20230).
  (S)-2-Acetolactate => (R)-2,3-Dihydroxy-3-methylbutanoate. (R)-2,3-Dihydroxy-3-methylbutanoate + NADP+ <=> (S)-2-Acetolactate + NADPH + H+ (R04439, EC 1.1.1.86). Catalysed by ketol-acid reductoisomerase: ilvC (RE409_20225).
  (R)-2,3-Dihydroxy-3-methylbutanoate => 3-Methyl-2-oxobutanoic acid. (R)-2,3-Dihydroxy-3-methylbutanoate <=> 3-Methyl-2-oxobutanoic acid + H2O (R04441, EC 4.2.1.9). Catalysed by dihydroxy-acid dehydratase: RE409_16065, ilvD (RE409_16895).
  Pantetheine => Pantetheine 4'-phosphate. ATP + Pantetheine <=> ADP + Pantetheine 4'-phosphate (R02971, EC 2.7.1.33). Catalysed by type I pantothenate kinase: coaA; type III pantothenate kinase: RE409_00425.
  N-((R)-Pantothenoyl)-L-cysteine => (R)-4'-Phosphopantothenoyl-L-cysteine. ATP + N-((R)-Pantothenoyl)-L-cysteine <=> ADP + (R)-4'-Phosphopantothenoyl-L-cysteine (R04391, EC 2.7.1.33). Catalysed by type I pantothenate kinase: coaA; type III pantothenate kinase: RE409_00425.

Modules complete in this genome:
  Valine/isoleucine biosynthesis, pyruvate => valine / 2-oxobutanoate => isoleucine (M00019)
  Pyrimidine degradation, uracil => beta-alanine, thymine => 3-aminoisobutanoate (M00046)
  Pantothenate biosynthesis, valine/L-aspartate => pantothenate (M00119)
  Coenzyme A biosynthesis, pantothenate => CoA (M00120)
